# Protein modification > targeting peptide maturation > endomembrane system > gamma secretase complex > catalytic component PS

Organism: Chenopodium quinoa
Source: MapMan bin assignment (PLAZA 5.0)

Genes assigned to this bin (4):
AUR62008534, AUR62012317, LOC110699349, LOC110726337

Identifier: 18.11.1.5.1
Parent bin: Protein modification > targeting peptide maturation > endomembrane system > gamma secretase complex
